Citrate cycle (TCA cycle) - Sodalis glossinidius
KEGG pathway sgl00020
Organism: Sodalis glossinidius (Prokaryotes > Bacteria > Enterobacteria > Sodalis)
Genes are placed on KEGG's reference pathway by orthology. The organism may not use every step.
Class: Metabolism > Carbohydrate metabolism

The citrate cycle (TCA cycle, Krebs cycle) is an important aerobic pathway for the final steps of the oxidation of carbohydrates and fatty acids. The cycle starts with acetyl-CoA, the activated form of acetate, derived from glycolysis and pyruvate oxidation for carbohydrates and from beta oxidation of fatty acids. The two-carbon acetyl group in acetyl-CoA is transferred to the four-carbon compound of oxaloacetate to form the six-carbon compound of citrate. In a series of reactions two carbons in citrate are oxidized to CO2 and the reaction pathway supplies NADH for use in the oxidative phosphorylation and other metabolic processes. The pathway also supplies important precursor metabolites including 2-oxoglutarate. At the end of the cycle the remaining four-carbon part is transformed back to oxaloacetate. According to the genome sequence data, many organisms seem to lack genes for the full cycle, but contain genes for specific segments.

## Citrate cycle (TCA cycle, Krebs cycle) (module M00009, complete in this genome)
1. Acetyl-CoA + Oxaloacetate <=> Citrate. Citrate + CoA <=> Acetyl-CoA + H2O + Oxaloacetate (R00351, EC 2.3.3.1). Catalysed by citrate synthase: SG0871.
2. Citrate <=> Isocitrate. Citrate <=> cis-Aconitate + H2O (R01325, EC 4.2.1.3). Catalysed by aconitate hydratase 2 / 2-methylisocitrate dehydratase: SG0477. Then: Isocitrate <=> cis-Aconitate + H2O (R01900, EC 4.2.1.3). Catalysed by aconitate hydratase 2 / 2-methylisocitrate dehydratase: SG0477. Alternatively: Citrate <=> Isocitrate (R01324, EC 4.2.1.3). Catalysed by aconitate hydratase 2 / 2-methylisocitrate dehydratase: SG0477.
3. Isocitrate => 2-Oxoglutarate. Isocitrate + NADP+ <=> Oxalosuccinate + NADPH + H+ (R01899, EC 1.1.1.42). Catalysed by isocitrate dehydrogenase: SG0700. Then: Oxalosuccinate <=> 2-Oxoglutarate + CO2 (R00268, EC 1.1.1.42). Catalysed by isocitrate dehydrogenase: SG0700. Alternatively: Isocitrate + NADP+ <=> 2-Oxoglutarate + CO2 + NADPH + H+ (R00267, EC 1.1.1.42). Catalysed by isocitrate dehydrogenase: SG0700.
4. 2-Oxoglutarate + Enzyme N6-(lipoyl)lysine => [Dihydrolipoyllysine-residue succinyltransferase] S-succinyldihydrolipoyllysine. 2-Oxoglutarate + Thiamin diphosphate <=> 3-Carboxy-1-hydroxypropyl-ThPP + CO2 (R00621, EC 1.2.4.2). Catalysed by 2-oxoglutarate dehydrogenase E1 component: SG0876. Then: 3-Carboxy-1-hydroxypropyl-ThPP + Enzyme N6-(lipoyl)lysine <=> [Dihydrolipoyllysine-residue succinyltransferase] S-succinyldihydrolipoyllysine + Thiamin diphosphate (R03316, EC 1.2.4.2). Catalysed by 2-oxoglutarate dehydrogenase E1 component: SG0876. Alternatively: 2-Oxoglutarate + Enzyme N6-(lipoyl)lysine <=> [Dihydrolipoyllysine-residue succinyltransferase] S-succinyldihydrolipoyllysine + CO2 (R01700, EC 1.2.4.2). Catalysed by 2-oxoglutarate dehydrogenase E1 component: SG0876.
5. [Dihydrolipoyllysine-residue succinyltransferase] S-succinyldihydrolipoyllysine <=> Succinyl-CoA + Enzyme N6-(dihydrolipoyl)lysine. Succinyl-CoA + Enzyme N6-(dihydrolipoyl)lysine <=> CoA + [Dihydrolipoyllysine-residue succinyltransferase] S-succinyldihydrolipoyllysine (R02570, EC 2.3.1.61). Catalysed by 2-oxoglutarate dehydrogenase E2 component (dihydrolipoamide succinyltransferase): SG0877.
6. Enzyme N6-(dihydrolipoyl)lysine <=> Enzyme N6-(lipoyl)lysine. Enzyme N6-(dihydrolipoyl)lysine + NAD+ <=> Enzyme N6-(lipoyl)lysine + NADH + H+ (R07618, EC 1.8.1.4). Catalysed by dihydrolipoyl dehydrogenase: SG0469.
7. Succinyl-CoA <=> Succinate. ATP + Succinate + CoA <=> ADP + Orthophosphate + Succinyl-CoA (R00405, EC 6.2.1.5). Catalysed by succinyl-CoA synthetase alpha subunit: SG0879; succinyl-CoA synthetase beta subunit: SG0878.
8. Succinate <=> Fumarate. Quinone + Succinate <=> Hydroquinone + Fumarate (R02164, EC 1.3.5.1). Catalysed by succinate dehydrogenase flavoprotein subunit: SG0874; succinate dehydrogenase iron-sulfur subunit: SG0875; succinate dehydrogenase cytochrome b subunit: SG0872; succinate dehydrogenase membrane anchor subunit: SG0873; succinate dehydrogenase iron-sulfur subunit: SG1547; succinate dehydrogenase subunit D: SG1548.
9. Fumarate <=> (S)-Malate. (S)-Malate <=> Fumarate + H2O (R01082, EC 4.2.1.2). Catalysed by fumarate hydratase, class II: SG1462.
10. (S)-Malate => Oxaloacetate. (S)-Malate + Quinone <=> Oxaloacetate + Hydroquinone (R00361, EC 1.1.5.4). Catalysed by malate dehydrogenase (quinone): SG1751.

## Pyruvate oxidation, pyruvate => acetyl-CoA (module M00307, complete in this genome)
1. Pyruvate + Thiamin diphosphate => 2-(alpha-Hydroxyethyl)thiamine diphosphate. Pyruvate + Thiamin diphosphate <=> 2-(alpha-Hydroxyethyl)thiamine diphosphate + CO2 (R00014, EC 1.2.4.1). Catalysed by pyruvate dehydrogenase E1 component: SG0467.
2. 2-(alpha-Hydroxyethyl)thiamine diphosphate + Enzyme N6-(lipoyl)lysine <=> [Dihydrolipoyllysine-residue acetyltransferase] S-acetyldihydrolipoyllysine + Thiamin diphosphate (R03270, EC 1.2.4.1). Catalysed by pyruvate dehydrogenase E1 component: SG0467.
3. [Dihydrolipoyllysine-residue acetyltransferase] S-acetyldihydrolipoyllysine <=> Acetyl-CoA + Enzyme N6-(dihydrolipoyl)lysine. Acetyl-CoA + Enzyme N6-(dihydrolipoyl)lysine <=> CoA + [Dihydrolipoyllysine-residue acetyltransferase] S-acetyldihydrolipoyllysine (R02569, EC 2.3.1.12). Catalysed by pyruvate dehydrogenase E2 component (dihydrolipoyllysine-residue acetyltransferase): SG0468.
Alternative to steps 1-3: Pyruvate => Acetyl-CoA. Pyruvate + CoA + NAD+ <=> Acetyl-CoA + CO2 + NADH + H+ (R00209, EC 1.2.1.104). Catalysed by pyruvate dehydrogenase E1 component: SG0467; dihydrolipoyl dehydrogenase: SG0469; pyruvate dehydrogenase E2 component (dihydrolipoyllysine-residue acetyltransferase): SG0468.
4. Enzyme N6-(dihydrolipoyl)lysine <=> Enzyme N6-(lipoyl)lysine. Reaction R07618 (SG0469), as in step 6 of module M00009.

## Further reactions
Oxaloacetate => Phosphoenolpyruvate. ATP + Oxaloacetate <=> ADP + Phosphoenolpyruvate + CO2 (R00341, EC 4.1.1.49). Catalysed by phosphoenolpyruvate carboxykinase (ATP): SG2317.

## Compounds on the reference map, across all species
Pyruvate; Acetyl-CoA; 2-Oxoglutarate; Oxaloacetate; Succinate; Thiamin diphosphate; Phosphoenolpyruvate; Succinyl-CoA; Fumarate; (S)-Malate; Citrate; Isocitrate; cis-Aconitate; 2-(alpha-Hydroxyethyl)thiamine diphosphate; Oxalosuccinate; 3-Carboxy-1-hydroxypropyl-ThPP; Enzyme N6-(lipoyl)lysine; Enzyme N6-(dihydrolipoyl)lysine; [Dihydrolipoyllysine-residue succinyltransferase] S-succinyldihydrolipoyllysine; [Dihydrolipoyllysine-residue acetyltransferase] S-acetyldihydrolipoyllysine

## Modules complete in this genome
Citrate cycle, first carbon oxidation, oxaloacetate => 2-oxoglutarate (M00010)
Citrate cycle, second carbon oxidation, 2-oxoglutarate => oxaloacetate (M00011)
Gluconeogenesis, oxaloacetate => fructose-6P (M00003)
Citrate cycle (TCA cycle, Krebs cycle) (M00009)
Pyruvate oxidation, pyruvate => acetyl-CoA (M00307)

## Related pathways
Glycolysis / Gluconeogenesis; Ascorbate and aldarate metabolism; Fatty acid biosynthesis; Oxidative phosphorylation; Arginine biosynthesis; Alanine, aspartate and glutamate metabolism; Valine, leucine and isoleucine degradation; Tyrosine metabolism; D-Amino acid metabolism; Glyoxylate and dicarboxylate metabolism
